Target: OR8A1
Organism: Homo sapiens
Evidence: text mining, prediction, high-throughput screens or automatic expansion of pathway diagrams; not curated as such by hand
Identifier: Q8NGG7
Protein name: Olfactory receptor 8A1

Text-mined or predicted regulation:
- Transcription factors without a cited paper, each regulates transcription of OR8A1: CTCF, EGR1 [PAZAR, DoRothEA confidence D]